Organism: Pseudomonas taiwanensis. Proteins placed by automatic annotation (unreviewed entries).

Member: dTDP-4-dehydrorhamnose reductase (EC 1.1.1.133). Genes: rfbD (ICN73_13180, A0A7L9G994), ICN73_03975 (A0A7L9GI28)
  dTDP-beta-L-rhamnose + NADP(+) = dTDP-4-dehydro-beta-L-rhamnose + NADPH + H(+) [RHEA:21796]

Pathway: LPS O-antigen biosynthesis (bacterial outer membrane biogenesis) in Pseudomonas taiwanensis.
